CDP-diacylglycerol biosynthesis in Halopseudomonas oceani

Class: Phospholipid metabolism. Proteins placed by automatic annotation (unreviewed entries).

Sub-pathway: CDP-diacylglycerol from sn-glycerol 3-phosphate
Step 1 of 3: glycerol-3-phosphate 1-O-acyltransferase (EC 2.3.1.15). Genes: plsB (C1949_02720, A0A2P4EYS5)
  sn-glycerol 3-phosphate + an acyl-CoA = a 1-acyl-sn-glycero-3-phosphate + CoA [RHEA:15325]
Step 3 of 3: phosphatidate cytidylyltransferase (EC 2.7.7.41). Genes: C1949_12055 (A0A2P4ETZ6), C1949_02835 (A0A2P4EYU1)
  a 1,2-diacyl-sn-glycero-3-phosphate + CTP + H(+) = a CDP-1,2-diacyl-sn-glycerol + diphosphate [RHEA:16229]
